MapMan bin: Protein homeostasis > ubiquitin-proteasome system > ubiquitin-fold protein conjugation > Cullin-based ubiquitylation complexes > CUL4-DDB1 E3 ubiquitin ligase complexes
Species: Glycine max
Database: MapMan bin assignment (PLAZA 5.0)
Identifier: 19.2.2.8.3
Parent bin: Protein homeostasis > ubiquitin-proteasome system > ubiquitin-fold protein conjugation > Cullin-based ubiquitylation complexes
Child terms with annotated genes: Protein homeostasis > ubiquitin-proteasome system > ubiquitin-fold protein conjugation > Cullin-based ubiquitylation complexes > CUL4-DDB1 E3 ubiquitin ligase complexes > scaffold component CUL4 (3); Protein homeostasis > ubiquitin-proteasome system > ubiquitin-fold protein conjugation > Cullin-based ubiquitylation complexes > CUL4-DDB1 E3 ubiquitin ligase complexes > core adapter component DDB1 (3); Protein homeostasis > ubiquitin-proteasome system > ubiquitin-fold protein conjugation > Cullin-based ubiquitylation complexes > CUL4-DDB1 E3 ubiquitin ligase complexes > COP10-DET1 module (4); Protein homeostasis > ubiquitin-proteasome system > ubiquitin-fold protein conjugation > Cullin-based ubiquitylation complexes > CUL4-DDB1 E3 ubiquitin ligase complexes > substrate adaptor activities (17)

Protein homeostasis > ubiquitin-proteasome system > ubiquitin-fold protein conjugation > Cullin-based ubiquitylation complexes > CUL4-DDB1 E3 ubiquitin ligase complexes > scaffold component CUL4 (3):
- LOC100779748 (cullin-4)
- LOC100805491 (cullin-4)
- LOC100797895 (cullin-4)

Protein homeostasis > ubiquitin-proteasome system > ubiquitin-fold protein conjugation > Cullin-based ubiquitylation complexes > CUL4-DDB1 E3 ubiquitin ligase complexes > core adapter component DDB1 (3):
- Glyma.12G078402
- Glyma.U032008
- LOC100777459 (DNA damage-binding protein 1)

Protein homeostasis > ubiquitin-proteasome system > ubiquitin-fold protein conjugation > Cullin-based ubiquitylation complexes > CUL4-DDB1 E3 ubiquitin ligase complexes > COP10-DET1 module (4):
COP10, LOC100790158, LOC100801685, Glyma.13G043200

Protein homeostasis > ubiquitin-proteasome system > ubiquitin-fold protein conjugation > Cullin-based ubiquitylation complexes > CUL4-DDB1 E3 ubiquitin ligase complexes > substrate adaptor activities (17):
- LOC100793917 (protein ALTERED SEED GERMINATION 2)
- LOC100802144 (protein SUPPRESSOR OF PHYA-105 1)
- LOC100784300 (protein SPA1-RELATED 2)
- LOC100813452 (protein SPA1-RELATED 2)
- LOC100784064 (protein SPA1-RELATED 3)
- LOC100776572 (DDB1- and CUL4-associated factor 8)
- LOC100811457 (protein SPA1-RELATED 3)
- LOC100815380 (WD repeat-containing protein 70)
- LOC100799267 (protein SUPPRESSOR OF PHYA-105 1)
- LOC100813745 (E3 ubiquitin-protein ligase COP1)
- LOC100820036 (protein ALTERED SEED GERMINATION 2)
- LOC100778303 (protein SPA1-RELATED 2)
- LOC100797330 (DDB1- and CUL4-associated factor 8)
- LOC100776980 (protein SPA1-RELATED 2)
- LOC100788171 (E3 ubiquitin-protein ligase COP1)
- LOC100794236 (DDB1- and CUL4-associated factor 8)
- LOC100791300 (DDB1- and CUL4-associated factor 8)
